Lipoic acid metabolism - Echinops telfairi (small Madagascar hedgehog)
KEGG pathway etf00785
Organism: Echinops telfairi (small Madagascar hedgehog) (Eukaryotes > Animals > Mammals > other Eutheria)
Projected from a reference pathway through KEGG orthologs, so not all of it need apply to this organism.
Class: Metabolism > Metabolism of cofactors and vitamins

Pyruvate oxidation, pyruvate => acetyl-CoA (module M00307, complete in this genome)
Step 1: Pyruvate + Thiamin diphosphate => 2-(alpha-Hydroxyethyl)thiamine diphosphate. Pyruvate + Thiamin diphosphate <=> 2-(alpha-Hydroxyethyl)thiamine diphosphate + CO2 (R00014, EC 1.2.4.1). Catalysed by pyruvate dehydrogenase E1 component subunit alpha: PDHA1 (101650368), 101659257, PDHA2 (101662434); pyruvate dehydrogenase E1 component subunit beta: PDHB (101650016).
Step 2: 2-(alpha-Hydroxyethyl)thiamine diphosphate + Enzyme N6-(lipoyl)lysine <=> [Dihydrolipoyllysine-residue acetyltransferase] S-acetyldihydrolipoyllysine + Thiamin diphosphate (R03270, EC 1.2.4.1). Catalysed by pyruvate dehydrogenase E1 component subunit alpha: PDHA1, 101659257, PDHA2; pyruvate dehydrogenase E1 component subunit beta: PDHB.
Step 3: [Dihydrolipoyllysine-residue acetyltransferase] S-acetyldihydrolipoyllysine => Acetyl-CoA + Enzyme N6-(dihydrolipoyl)lysine. Acetyl-CoA + Enzyme N6-(dihydrolipoyl)lysine <=> CoA + [Dihydrolipoyllysine-residue acetyltransferase] S-acetyldihydrolipoyllysine (R02569, EC 2.3.1.12). Catalysed by pyruvate dehydrogenase E2 component (dihydrolipoyllysine-residue acetyltransferase): DLAT (101643948).
* Alternative to steps 1-3: Pyruvate => Acetyl-CoA. Pyruvate + CoA + NAD+ <=> Acetyl-CoA + CO2 + NADH + H+ (R00209, EC 1.2.1.104). Catalysed by pyruvate dehydrogenase E1 component subunit alpha: PDHA1, 101659257, PDHA2; pyruvate dehydrogenase E1 component subunit beta: PDHB; dihydrolipoyl dehydrogenase: DLD (101646982); pyruvate dehydrogenase E2 component (dihydrolipoyllysine-residue acetyltransferase): DLAT.
Step 4: Enzyme N6-(dihydrolipoyl)lysine <=> Enzyme N6-(lipoyl)lysine. Enzyme N6-(dihydrolipoyl)lysine + NAD+ <=> Enzyme N6-(lipoyl)lysine + NADH + H+ (R07618, EC 1.8.1.4). Catalysed by dihydrolipoyl dehydrogenase: DLD.

Glycine cleavage system (module M00621, complete in this genome)
Step 1: Glycine + Lipoylprotein <=> [Protein]-S8-aminomethyldihydrolipoyllysine + CO2 (R03425, EC 1.4.4.2). Catalysed by glycine cleavage system P protein (glycine dehydrogenase): GLDC (101642048).
Step 2: [Protein]-S8-aminomethyldihydrolipoyllysine + Tetrahydrofolate <=> Dihydrolipoylprotein + 5,10-Methylenetetrahydrofolate + Ammonia (R04125, EC 2.1.2.10). Catalysed by glycine cleavage system T protein (aminomethyltransferase): AMT (101663153).
Step 3: Dihydrolipoylprotein <=> Lipoylprotein. Dihydrolipoylprotein + NAD+ <=> Lipoylprotein + NADH + H+ (R03815, EC 1.8.1.4). Catalysed by dihydrolipoyl dehydrogenase: DLD.
Step 4: From the substrate of step 2: Glycine + Tetrahydrofolate => Ammonia + 5,10-Methylenetetrahydrofolate. Glycine + Tetrahydrofolate + NAD+ <=> 5,10-Methylenetetrahydrofolate + Ammonia + CO2 + NADH + H+ (R01221, EC 1.4.1.27). Catalysed by glycine cleavage system P protein (glycine dehydrogenase): GLDC; dihydrolipoyl dehydrogenase: DLD; glycine cleavage system T protein (aminomethyltransferase): AMT.

Lipoic acid biosynthesis, animals and bacteria, octanoyl-ACP => dihydrolipoyl-H => dihydrolipoyl-E2 (module M00883, complete in this genome)
Step 1: Octanoyl-[acp] => [Glycine cleavage system H]-N6-octanoyl-L-lysine. Octanoyl-[acp] + Glycine cleavage system H <=> [Glycine cleavage system H]-N6-octanoyl-L-lysine + Acyl-carrier protein (R12428, EC 2.3.1.181). Catalysed by lipoyl(octanoyl) transferase 2: LIPT2 (101646600).
Step 2: [Glycine cleavage system H]-N6-octanoyl-L-lysine => Dihydrolipoylprotein. [Glycine cleavage system H]-N6-octanoyl-L-lysine + [Fe-S] cluster scaffold protein carrying a [4Fe-4S]2+ cluster + 2 S-Adenosyl-L-methionine + 2 Reduced [2Fe-2S] ferredoxin + 8 H+ <=> Dihydrolipoylprotein + [Fe-S] cluster scaffold protein + 2 Hydrogen sulfide + 4 Fe2+ + 2 L-Methionine + 2 5'-Deoxyadenosine + 2 Oxidized [2Fe-2S] ferredoxin (R12424, EC 2.8.1.8). Catalysed by lipoyl synthase: LIAS (101653232).
Step 3: Dihydrolipoylprotein => Enzyme N6-(dihydrolipoyl)lysine. Dihydrolipoylprotein + Lipoyl-carrier protein E2 <=> Glycine cleavage system H + Enzyme N6-(dihydrolipoyl)lysine (R12432, EC 2.3.1.204). Catalysed by lipoyltransferase 1: LIPT1 (101658661).

Lipoic acid biosynthesis, plants and bacteria, octanoyl-ACP => dihydrolipoyl-E2/H (module M00881, partly present)
Step 1: Octanoyl-[acp] => [Lipoyl-carrier protein E2]-N6-octanoyl-L-lysine. Octanoyl-[acp] + Lipoyl-carrier protein E2 <=> [Lipoyl-carrier protein E2]-N6-octanoyl-L-lysine + Acyl-carrier protein (R12427, EC 2.3.1.181). Catalysed by lipoyltransferase 1: LIPT1.
Step 2: [Lipoyl-carrier protein E2]-N6-octanoyl-L-lysine => Enzyme N6-(dihydrolipoyl)lysine. [Lipoyl-carrier protein E2]-N6-octanoyl-L-lysine + [Fe-S] cluster scaffold protein carrying a [4Fe-4S]2+ cluster + 2 S-Adenosyl-L-methionine + 2 Reduced [2Fe-2S] ferredoxin + 8 H+ <=> Enzyme N6-(dihydrolipoyl)lysine + [Fe-S] cluster scaffold protein + 2 Hydrogen sulfide + 4 Fe2+ + 2 L-Methionine + 2 5'-Deoxyadenosine + 2 Oxidized [2Fe-2S] ferredoxin (R12423, EC 2.8.1.8). Catalysed by lipoyl synthase: LIAS.
Step 3: From the substrate of step 1: Octanoyl-[acp] => [Glycine cleavage system H]-N6-octanoyl-L-lysine. Reaction R12428 (LIPT2), as in step 1 of module M00883.
Step 4: [Glycine cleavage system H]-N6-octanoyl-L-lysine => Dihydrolipoylprotein. Reaction R12424 (LIAS), as in step 2 of module M00883.

Further reactions
* Links Enzyme N6-(dihydrolipoyl)lysine + 2-Methylpropanoyl-CoA and [Dihydrolipoyllysine-residue (2-methylpropanoyl)transferase] S-(2-methylpropanoyl)dihydrolipoyllysine. 2-Methylpropanoyl-CoA + Enzyme N6-(dihydrolipoyl)lysine <=> CoA + [Dihydrolipoyllysine-residue (2-methylpropanoyl)transferase] S-(2-methylpropanoyl)dihydrolipoyllysine (R02662, EC 2.3.1.168). Catalysed by 2-oxoisovalerate dehydrogenase E2 component (dihydrolipoyl transacylase): 105979750.
* Links Enzyme N6-(dihydrolipoyl)lysine + (S)-2-Methylbutanoyl-CoA and [Dihydrolipoyllysine-residue (2-methylpropanoyl)transferase] S-(2-methylbutanoyl)dihydrolipoyllysine. (S)-2-Methylbutanoyl-CoA + Enzyme N6-(dihydrolipoyl)lysine <=> CoA + [Dihydrolipoyllysine-residue (2-methylpropanoyl)transferase] S-(2-methylbutanoyl)dihydrolipoyllysine (R03174, EC 2.3.1.168). Catalysed by 2-oxoisovalerate dehydrogenase E2 component (dihydrolipoyl transacylase): 105979750.
* Links Enzyme N6-(dihydrolipoyl)lysine + 3-Methylbutanoyl-CoA and [Dihydrolipoyllysine-residue (2-methylpropanoyl)transferase] S-(3-methylbutanoyl)dihydrolipoyllysine. 3-Methylbutanoyl-CoA + Enzyme N6-(dihydrolipoyl)lysine <=> CoA + [Dihydrolipoyllysine-residue (2-methylpropanoyl)transferase] S-(3-methylbutanoyl)dihydrolipoyllysine (R04097, EC 2.3.1.168). Catalysed by 2-oxoisovalerate dehydrogenase E2 component (dihydrolipoyl transacylase): 105979750.
* 2-Oxoglutarate + Thiamin diphosphate => 3-Carboxy-1-hydroxypropyl-ThPP. 2-Oxoglutarate + Thiamin diphosphate <=> 3-Carboxy-1-hydroxypropyl-ThPP + CO2 (R00621, EC 1.2.4.2). Catalysed by 2-oxoglutarate dehydrogenase E1 component: OGDH (101641316), OGDHL (101659487).
* 3-Carboxy-1-hydroxypropyl-ThPP + Enzyme N6-(lipoyl)lysine <=> [Dihydrolipoyllysine-residue succinyltransferase] S-succinyldihydrolipoyllysine + Thiamin diphosphate (R03316, EC 1.2.4.2). Catalysed by 2-oxoglutarate dehydrogenase E1 component: OGDH, OGDHL.
* Links Thiamin diphosphate + 3-Methyl-2-oxobutanoic acid and 2-Methyl-1-hydroxypropyl-ThPP. 3-Methyl-2-oxobutanoic acid + Thiamin diphosphate <=> 2-Methyl-1-hydroxypropyl-ThPP + CO2 (R07599, EC 1.2.4.4). Catalysed by 2-oxoisovalerate dehydrogenase E1 component subunit alpha: BCKDHA (101651082); 2-oxoisovalerate dehydrogenase E1 component subunit beta: 101663554.
* Links 2-Methyl-1-hydroxypropyl-ThPP + Enzyme N6-(lipoyl)lysine and Thiamin diphosphate + [Dihydrolipoyllysine-residue (2-methylpropanoyl)transferase] S-(2-methylpropanoyl)dihydrolipoyllysine. 2-Methyl-1-hydroxypropyl-ThPP + Enzyme N6-(lipoyl)lysine <=> [Dihydrolipoyllysine-residue (2-methylpropanoyl)transferase] S-(2-methylpropanoyl)dihydrolipoyllysine + Thiamin diphosphate (R07600, EC 1.2.4.4). Catalysed by 2-oxoisovalerate dehydrogenase E1 component subunit alpha: BCKDHA; 2-oxoisovalerate dehydrogenase E1 component subunit beta: 101663554.
* Links Thiamin diphosphate + 4-Methyl-2-oxopentanoate and 3-Methyl-1-hydroxybutyl-ThPP. 4-Methyl-2-oxopentanoate + Thiamin diphosphate <=> 3-Methyl-1-hydroxybutyl-ThPP + CO2 (R07601, EC 1.2.4.4). Catalysed by 2-oxoisovalerate dehydrogenase E1 component subunit alpha: BCKDHA; 2-oxoisovalerate dehydrogenase E1 component subunit beta: 101663554.
* Links 3-Methyl-1-hydroxybutyl-ThPP + Enzyme N6-(lipoyl)lysine and Thiamin diphosphate + [Dihydrolipoyllysine-residue (2-methylpropanoyl)transferase] S-(3-methylbutanoyl)dihydrolipoyllysine. 3-Methyl-1-hydroxybutyl-ThPP + Enzyme N6-(lipoyl)lysine <=> [Dihydrolipoyllysine-residue (2-methylpropanoyl)transferase] S-(3-methylbutanoyl)dihydrolipoyllysine + Thiamin diphosphate (R07602, EC 1.2.4.4). Catalysed by 2-oxoisovalerate dehydrogenase E1 component subunit alpha: BCKDHA; 2-oxoisovalerate dehydrogenase E1 component subunit beta: 101663554.
* Links Thiamin diphosphate + (S)-3-Methyl-2-oxopentanoic acid and 2-Methyl-1-hydroxybutyl-ThPP. (S)-3-Methyl-2-oxopentanoic acid + Thiamin diphosphate <=> 2-Methyl-1-hydroxybutyl-ThPP + CO2 (R07603, EC 1.2.4.4). Catalysed by 2-oxoisovalerate dehydrogenase E1 component subunit alpha: BCKDHA; 2-oxoisovalerate dehydrogenase E1 component subunit beta: 101663554.
* Links 2-Methyl-1-hydroxybutyl-ThPP + Enzyme N6-(lipoyl)lysine and Thiamin diphosphate + [Dihydrolipoyllysine-residue (2-methylpropanoyl)transferase] S-(2-methylbutanoyl)dihydrolipoyllysine. 2-Methyl-1-hydroxybutyl-ThPP + Enzyme N6-(lipoyl)lysine <=> [Dihydrolipoyllysine-residue (2-methylpropanoyl)transferase] S-(2-methylbutanoyl)dihydrolipoyllysine + Thiamin diphosphate (R07604, EC 1.2.4.4). Catalysed by 2-oxoisovalerate dehydrogenase E1 component subunit alpha: BCKDHA; 2-oxoisovalerate dehydrogenase E1 component subunit beta: 101663554.
* Thiamin diphosphate + 2-Oxoadipate => 4-Carboxy-1-hydroxybutyryl-ThPP. 2-Oxoadipate + Thiamin diphosphate <=> 4-Carboxy-1-hydroxybutyryl-ThPP + CO2 (R13166, EC 1.2.4.-). Catalysed by 2-oxoadipate dehydrogenase E1 component: DHTKD1 (101656724).
* 4-Carboxy-1-hydroxybutyryl-ThPP + Enzyme N6-(lipoyl)lysine <=> [Dihydrolipoyllysine-residue succinyltransferase] S-glutaryldihydrolipoyllysine + Thiamin diphosphate (R13167, EC 1.2.4.-). Catalysed by 2-oxoadipate dehydrogenase E1 component: DHTKD1.
* [Dihydrolipoyllysine-residue succinyltransferase] S-glutaryldihydrolipoyllysine => Enzyme N6-(dihydrolipoyl)lysine + Glutaryl-CoA. Glutaryl-CoA + Enzyme N6-(dihydrolipoyl)lysine <=> CoA + [Dihydrolipoyllysine-residue succinyltransferase] S-glutaryldihydrolipoyllysine (R02571, EC 2.3.1.61). Catalysed by 2-oxoglutarate dehydrogenase E2 component (dihydrolipoamide succinyltransferase): DLST (101640012), 101649035.
* [Dihydrolipoyllysine-residue succinyltransferase] S-succinyldihydrolipoyllysine => Succinyl-CoA + Enzyme N6-(dihydrolipoyl)lysine. Succinyl-CoA + Enzyme N6-(dihydrolipoyl)lysine <=> CoA + [Dihydrolipoyllysine-residue succinyltransferase] S-succinyldihydrolipoyllysine (R02570, EC 2.3.1.61). Catalysed by 2-oxoglutarate dehydrogenase E2 component (dihydrolipoamide succinyltransferase): DLST, 101649035.
* (R)-Lipoate => Lipoyl-AMP. ATP + (R)-Lipoate <=> Diphosphate + Lipoyl-AMP (R07770, EC 6.3.1.20). Catalysed by medium-chain acyl-CoA ligase / lipoate-activating enzyme: 101663211.
* Lipoyl-AMP => Enzyme N6-(lipoyl)lysine. Lipoyl-AMP + Lipoyl-carrier protein E2 <=> Enzyme N6-(lipoyl)lysine + AMP (R12450). Catalysed by lipoyltransferase 1: LIPT1.

Modules complete in this genome
* Glycine cleavage system (M00621)
* Pyruvate oxidation, pyruvate => acetyl-CoA (M00307)
* Lipoic acid biosynthesis, eukaryotes, octanoyl-ACP => dihydrolipoyl-H (M00882)
* Lipoic acid biosynthesis, animals and bacteria, octanoyl-ACP => dihydrolipoyl-H => dihydrolipoyl-E2 (M00883)
